# Nucleotide excision repair - Flaviflexus salsibiostraticola
KEGG pathway fsl03420
Organism: Flaviflexus salsibiostraticola (Prokaryotes > Bacteria > Actinomycetota > Flaviflexus)
Genes are placed on KEGG's reference pathway by orthology. The organism may not use every step.
Class: Genetic Information Processing > Replication and repair

Nucleotide excision repair (NER) is a mechanism to recognize and repair bulky DNA damage caused by compounds, environmental carcinogens, and exposure to UV-light. In humans hereditary defects in the NER pathway are linked to at least three diseases: xeroderma pigmentosum (XP), Cockayne syndrome (CS), and trichothiodystrophy (TTD). The repair of damaged DNA involves at least 30 polypeptides within two different sub-pathways of NER known as transcription-coupled repair (TCR-NER) and global genome repair (GGR-NER). TCR refers to the expedited repair of lesions located in the actively transcribed strand of genes by RNA polymerase II (RNAP II). In GGR-NER the first step of damage recognition involves XPC-hHR23B complex together with XPE complex (in prokaryotes, uvrAB complex). The following steps of GGR-NER and TCR-NER are similar.

## Genes
- mfd (EJO69_10490): transcription-repair coupling factor [K03723; EC 5.6.2.4]
- uvrA (EJO69_03105): excinuclease ABC subunit UvrA [K03701]
- uvrB (EJO69_03135): excinuclease ABC subunit UvrB [K03702]
- uvrC (EJO69_03100): excinuclease ABC subunit UvrC [K03703]
- EJO69_02745: ATP-dependent helicase [K03657; EC 5.6.2.4]
- EJO69_04460: ATP-dependent helicase [K03657; EC 5.6.2.4]
- EJO69_04715: ATP-dependent DNA helicase PcrA [K03657; EC 5.6.2.4]
- EJO69_05855: ATP-dependent DNA helicase [K03657; EC 5.6.2.4]
- ligA (EJO69_05620): NAD-dependent DNA ligase LigA [K01972; EC 6.5.1.2]
